Organism: Sesamum indicum
Source: PlantRegMap (part 3 of 3)
Method: promoter scan with the factor's binding motif, no further support

Genes with the motif in their promoter, continued:
LOC105163405, LOC105176158, LOC105180079, LOC105170839, LOC105164049, LOC105177192, LOC105158341, LOC105166295, LOC105159034, LOC105170055, LOC105165616, LOC105178020, LOC105175267, LOC105178412, LOC105165763, LOC105156231, LOC105170141, LOC105170110, LOC105177120, LOC105164876, LOC105170661, LOC105162328, LOC105159920, LOC105168889, LOC105165126,
LOC105156198, LOC105175853, LOC105167624, LOC105179255, LOC105177955, LOC105160855, LOC105158801, LOC105179313, LOC105175657, LOC105162993, LOC105160373, LOC105173942, LOC105179949, LOC105158534, LOC105162510, LOC105177342, LOC105177473, LOC105178743, LOC105168014, LOC105163008, LOC105167483, LOC105170878, LOC105166588, LOC105159054, LOC105161206,
LOC105172736, LOC105180306, LOC105172140, LOC105163251, LOC105164253, LOC105158274, LOC105167700, LOC105174207, LOC105160875, LOC105171016, LOC105178118, LOC105178531, LOC105175299, LOC105166405, LOC105157657, LOC105174628, LOC105156477, LOC105168633, LOC105171914, LOC105155592, LOC105164827, LOC105158240, LOC105163385, LOC105175324, LOC105160519,
LOC105174327, LOC105175862, LOC105172040, LOC105164602, LOC105164796, LOC105158401, LOC105160357, LOC105155834, LOC105164053, LOC105176138, LOC105172330, LOC105170180, LOC105164920, LOC105176068, LOC105163581, LOC105162433, LOC105159391, LOC105170136, LOC105165741, LOC105157041, LOC105174541, LOC105175712, LOC105167632, LOC105177326, LOC105160041,
LOC105169617, LOC105167030, LOC105168140, LOC105171096, LOC105164386, LOC105170585, LOC105179047, LOC105159102, LOC105156598, LOC105176669, LOC105157383, LOC105168748, LOC105163701, LOC105162682, LOC105166823, LOC105158797, LOC105176467, LOC105180149, LOC105168991, LOC105170491, LOC105174341, LOC105178029, LOC105179645, LOC105156973, LOC105170931,
LOC105162928, LOC105155601, LOC105167183, LOC105164538, LOC105168769, LOC105173856, LOC105161801, LOC105155386, LOC105177287, LOC105166695, LOC105161455, LOC105168645, LOC105173218, LOC105162581, LOC105155215, LOC105162798, LOC105163233, LOC105159354, LOC105177379, LOC105161853, LOC105178683, LOC105161201, LOC105179452, LOC105171478, LOC105179679,
LOC105163100, LOC105172385, LOC105175330, LOC105174496, LOC105171738, LOC105167657, LOC105166202, LOC105161118, LOC105155808, LOC105161098, LOC105171042, LOC105157212, LOC105163357, LOC105169243, LOC105164242, LOC105159109, LOC105172978, LOC105163052, LOC105163309, LOC105159573, LOC105164733, LOC105171492, LOC105170247, LOC105176190, LOC105167154,
LOC105160470, LOC105158206, LOC105157536, LOC105167333, LOC105172443, LOC105173706, LOC105177305, LOC105171816, LOC105163141, LOC105179520, LOC105160712, LOC105180191, LOC105163838, LOC105176655, LOC105163149, LOC105162460, LOC105172613, LOC105162676, LOC105159049, LOC105160231, LOC105155785, LOC105171224, LOC105160205, LOC105172256, LOC105174826,
LOC105164793, LOC105164782, LOC105169099, LOC105168329, LOC105160514, LOC105157943, LOC105169730, LOC105170356, LOC105168543, LOC105170424, LOC105161041, LOC105175577, LOC105161970, LOC105161227, LOC105170298, LOC105158402, LOC105174409, LOC105159550, LOC105177249, LOC105162007, LOC105176034, LOC105161890, LOC105178892, LOC105175580, TRNAV-AAC,
LOC105169054, LOC105163913, LOC105167952, LOC105160879, LOC105173546, LOC105160256, LOC105167321, LOC105165174, LOC105165033, LOC105168779, LOC105166333, LOC105160282, LOC105164474, LOC105163582, LOC105171962, LOC105157060, LOC105166158, LOC105176541, LOC105166075, LOC105165014, LOC105173509, LOC105176355, LOC105157614, LOC105163238, LOC105163557,
LOC105176191, LOC105177247, LOC105177430, LOC105176424, LOC105163495, LOC105158641, LOC105174655, LOC105169506, LOC105165703, LOC105173451, LOC105160548, LOC105178889, LOC105176570, LOC105165725, LOC105168614, LOC105159872, LOC105160706, LOC105156630, LOC105165064, LOC105171169, LOC105163748, LOC105173112, LOC105171281, LOC105173060, LOC105177654,
LOC105178233, LOC105177664, LOC105179056, LOC105179031, LOC105158339, LOC105172740, LOC105161506, LOC105169290, LOC105173803, LOC105167693, LOC105156953, LOC105167617, LOC105171704, LOC105177381, LOC105174208, LOC105175832, LOC105169639, LOC105169371, LOC105175910, LOC105170631, LOC105176692, LOC105163402, LOC105174608, LOC105176846, LOC105179602,
LOC105176396, LOC105174080, LOC105178978, LOC105169983, LOC105173107, LOC105174025, LOC105167988, LOC105160133, LOC105179583, LOC105164632, LOC105160910, LOC105171003, LOC105167389, LOC105161613, LOC105165868, LOC105163465, LOC105159155, LOC105169693, LOC105167903, LOC105162636, LOC105161579, LOC105175734, LOC105165340, LOC105176511, LOC105178236,
LOC105175794, LOC105156295, LOC105161787, LOC105159734, LOC105174024, LOC105170912, LOC105170544, LOC105171420, LOC105160476, LOC105175980, LOC105158072, LOC105159896, LOC105157385, LOC105161699, LOC105172567, LOC105161208, LOC105170232, LOC105174302, LOC105174822, LOC105175822, TRNAG-CCC, LOC105157602, LOC105161756, LOC105156633, LOC105158053,
LOC105158266, LOC105168948, LOC105168698, LOC105164295, LOC105174781, LOC105171058, LOC105177463, LOC105170519, LOC105175544, LOC105176979, LOC105179005, LOC105161590, LOC105173113, LOC105162828, LOC105177681, LOC105159418, LOC105159943, LOC105166830, LOC105169755, LOC105159219, LOC105179736, LOC105168930, LOC105164285, LOC105165897, LOC105177713,
LOC105163541, LOC105177117, LOC105168120, LOC105176758, LOC105156945, LOC105179810, LOC105178002, LOC105170158, LOC105161237, LOC105170191, LOC105171706, LOC105168800, LOC105173124, LOC105157656, LOC105173838, LOC105164730, LOC105159508, LOC105178120, LOC105164101, LOC105159682, LOC105175558, LOC105158021, LOC105162336, LOC105156261, LOC105173369,
LOC105172189, LOC105171329, LOC105163368, LOC105167285, LOC105159443, LOC105167677, LOC105168967, LOC105161887, LOC105158170, LOC105179950, LOC105171163, LOC105161834, LOC105170915, LOC105158326, LOC105171898, LOC105167830, LOC105168422, LOC105163376, LOC105158490, LOC105156962, LOC105164196, LOC105173358, LOC105155908, LOC105156522, LOC105161528,
LOC105173829, LOC105166656, LOC105168842, LOC105163424, LOC105159058, LOC105179533, LOC105160651, LOC105177460, LOC105160822, LOC105172428, LOC105171530, LOC105161623, LOC105171076, LOC105173794, LOC105177478, LOC105173171, LOC105173904, LOC105170984, LOC105162058, LOC105175152, LOC105155463, LOC105166513, LOC105174927, LOC105176108, LOC105172884,
LOC105161807, LOC105158772, LOC105179614, LOC105160287, LOC105175735, LOC105164076, LOC105158315, LOC105169930, LOC105155218, LOC105163048, LOC105164565, LOC105169797, LOC105167417, LOC105168678, LOC105178294, LOC105163907, LOC105158216, LOC105158798, LOC105158865, LOC105156008, LOC105166271, LOC105158343, LOC105163796, LOC105157378, LOC105170953,
LOC105174443, LOC105156534, LOC105169443, LOC105180284, LOC105167938, LOC105163042, LOC105164995, LOC105170721, LOC105174676, LOC105180123, LOC105178505, LOC105168427, LOC105173243, LOC105170785, LOC105159681, LOC105169579, LOC105169403, LOC105171355, LOC105178764, LOC105169880, LOC105165891, LOC105162735, TRNAL-UAA, LOC105170771, LOC105174020,
LOC105168618, LOC105164605, LOC105161404, LOC105172588, LOC105179232, LOC105172836, LOC105178576, LOC105172365, LOC105158714, LOC105179862, LOC105158945, LOC105165779, LOC105157058, LOC105159768, LOC105176717, LOC105176241, LOC105167961, LOC105163628, LOC105159909, LOC105169960, LOC105170807, LOC105175039, LOC105161217, LOC105175664, LOC105169844,
LOC105176475, LOC105174394, LOC105158619, LOC105159259, LOC105167585, LOC105177780, LOC105178388, LOC105179361, LOC105165940, LOC105165110, LOC105174694, LOC105175050, LOC105175456, LOC105168417, LOC105168474, LOC105170192, LOC105156832, LOC105168908, LOC105177170, LOC105165978, LOC105168539, LOC105178172, LOC105164723, LOC105178909, LOC105177334,
LOC105165348, LOC105156765, LOC105162363, LOC105172869, LOC105159615, LOC105179867, LOC105170553, LOC105156558, LOC105159212, LOC105177556, LOC105174710, LOC105171451, LOC105159394, LOC105165406, LOC105166039, LOC105160947, LOC105170511, LOC105176357, LOC105170594, LOC105173557, LOC105159921, LOC105157921, LOC105168855, LOC105174634, LOC105166916,
LOC105162602, LOC105177131, LOC105170934, LOC105158610, LOC105159026, LOC105180077, LOC105161340, LOC105168950, LOC105156526, LOC105175290, LOC105171770, LOC105170405, LOC105156425, LOC105172941, LOC105158020, LOC105155755, TRNAG-UCC, LOC105174039, LOC105159161, LOC105179257, LOC105164544, LOC105161624, LOC105157409, LOC105166079, LOC105163891,
LOC105161694, LOC105171648, LOC105173518, LOC105178247, LOC105160028, LOC105178561, LOC105171039, LOC105163892, LOC105167679, LOC105175858, LOC105178436, LOC105166857, LOC105179937, LOC105164843, LOC105171753, LOC105164300, LOC105171053, LOC105179421, LOC105180132, LOC105174235, LOC105159596, LOC105179082, LOC105173215, LOC105171550, LOC105177720,
LOC105179243, LOC105164991, LOC105179860, LOC105161306, LOC105159688, LOC105167792, LOC105160411, LOC105170524, LOC105162084, LOC105179997, LOC105158468, LOC105171360, LOC105155781, LOC105156698, LOC105166528, LOC105178663, LOC105175667, LOC105168154, LOC105179479, LOC105163863, LOC105155383, LOC105164739, LOC105168887, LOC105155638, LOC105163815,
LOC105179893, LOC105179149, LOC105171644, LOC105171342, LOC105155437, LOC105176920, LOC105179471, LOC105161026, LOC105166990, LOC105163012, LOC105159426, LOC105169276, LOC105176751, LOC105168963, LOC105170389, LOC105167087, LOC105158432, LOC105173857, LOC105171504, LOC105174316, LOC105175184, LOC105159570, LOC105158533, LOC105157228, LOC105164392,
LOC105160930, LOC105160251, LOC105178450, LOC105169375, LOC105171363, LOC105179039, LOC105160363, LOC105175784, LOC105162953, LOC105179438, LOC105162893, LOC105167630, LOC105160873, LOC105177825, LOC105170942, LOC105162887, LOC105164327, LOC105170336, LOC105163889, LOC105156617, LOC105159093, LOC105157030, LOC105174594, LOC105167990, LOC105159530,
LOC105178210, LOC105178903, LOC105165785, LOC105169353, LOC105168515, LOC105171422, LOC105175553, LOC105160952, LOC105164867, LOC105161648, LOC105158477, LOC105166534, LOC105172821, LOC105176289, LOC105168036, LOC105171094, LOC105178165, LOC105173994, LOC105161897, LOC105168478, LOC105177461, LOC105171089, LOC105179382, LOC105173571, LOC105177678,
LOC105156993, LOC105159462, LOC105176924, LOC105175342, LOC105163607, LOC105167754, LOC105158869, LOC105162192, LOC105162892, LOC105165257, LOC105174278, LOC105174108, LOC105165790, LOC105165624, LOC105166368, LOC105155378, LOC105172388, LOC105173566, LOC105169857, LOC105176472, LOC105155938, LOC105177736, LOC105179570, LOC105179130, LOC105166437,
LOC105161169, LOC105169998, LOC105175293, LOC105158888, LOC105167995, LOC105170695, LOC105162817, LOC105176030, LOC105161504, TRNAR-UCU, LOC105177617, LOC105156774, LOC105159420, LOC105156763, LOC105160657, LOC105167721, LOC105158180, LOC105173671, LOC105159253, LOC105158271, LOC105178129, LOC105156133, LOC105176451, LOC105164328, LOC105159072,
LOC105173470, LOC105171465, LOC105173655, LOC105166303, LOC105155770, LOC105166000, LOC105161608, LOC105169445, LOC105176813, LOC105176529, LOC105161317, LOC105172257, LOC105162341, LOC105178004, LOC105158312, LOC105161161, LOC105158006, LOC105171337, LOC105156867, LOC105170908, LOC105169256, LOC105163967, LOC105178542, LOC105177811, LOC105178984,
LOC105168671, LOC105175673, LOC105163861, LOC105159337, LOC105172291, LOC105175800, LOC105157350, LOC105169867, LOC105162358, LOC105173716, LOC105159589, LOC105164807, LOC105156250, LOC105178121, LOC105166998, LOC105159235, LOC105162281, LOC105156173, LOC105161181, LOC105156823, LOC105171653, LOC105178201, LOC105161125, LOC105172819, LOC105169789,
LOC105163500, LOC105169244, LOC105165617, LOC105166619, LOC105155954, LOC105159018, LOC105180019, LOC105155754, LOC105179513, LOC105174301, LOC105177368, LOC105164976, LOC105178305, LOC105164833, LOC105167276, LOC105178131, LOC105160748, LOC105167474, LOC105175303, LOC105164003, LOC105161244, LOC105173277, LOC105156159, LOC105177395, LOC105159525,
LOC105161572, LOC105157695, LOC105163454, LOC105156095, LOC105157525, LOC105159836, LOC105165592, LOC105176351, LOC105165580, LOC105166082, LOC105170602, LOC105164345, LOC105164847, LOC105158040, LOC105174930, LOC105157818, LOC105172413, LOC105169806, LOC105177661, LOC105161285, LOC105166726, LOC105165553, LOC105175463, LOC105177549, LOC105175242,
LOC105164478, LOC105161758, LOC105173457, LOC105178344, LOC105164798, LOC105177732, LOC105160698, LOC105155403, LOC105175127, LOC105174876, LOC105169821, LOC105176583, LOC105167862, LOC105157574, LOC105166803, LOC105160132, LOC105156947, LOC105174330, LOC105179105, LOC105155332, LOC105163330, LOC105155504, LOC105167836, LOC105158567, LOC105160602,
LOC105155676, LOC105158942, LOC105168507, LOC105162051, LOC105176616, LOC105172815, LOC105174259, LOC105170282, LOC105177514, LOC105168210, LOC105175904, LOC105165157, LOC105157207, LOC105167090, LOC105172852, LOC105155992, LOC105158483, LOC105167177, LOC105173268, LOC105162123, LOC105164186, LOC105165736, LOC105159713, LOC105157022, LOC105166106,
LOC105170165, LOC105166855, LOC105175802, LOC105175366, LOC105179741, LOC105174678, LOC105161813, LOC105156921, LOC105164813, LOC105158469, LOC105170648, LOC105171983, LOC105173645, LOC105159333, LOC105162551, LOC105167172, LOC105163297, LOC105164309, LOC105157223, LOC105167253, LOC105178724, LOC105160325, LOC105155893, LOC105162536, LOC105171714,
LOC105171177, LOC105164240, LOC105163743, LOC105161154, LOC105169166, LOC105170166, LOC105163869, LOC105155565, LOC105176928, LOC105160828, LOC105169854, LOC105170829, LOC105164330, LOC105179608, LOC105167258, LOC105170106, LOC105164346, LOC105166147, LOC105169531, LOC105169696, LOC105155188, LOC105156357, LOC105167444, LOC105163578, LOC105167796,
LOC105167685, LOC105178592, LOC105155198, LOC105177306, LOC105176665, LOC105161958, LOC105155758, LOC105175731, LOC105164909, LOC105168680, LOC105178571, LOC105169064, LOC105169950, LOC105168904, LOC105170970, LOC105172855, LOC105160535, LOC105167440, LOC105176336, LOC105159578, LOC105176513, LOC105169101, LOC105177600, LOC105176762, LOC105165249,
LOC105169863, LOC105175432, LOC105168937, LOC105178540, LOC105166839, LOC105175759, LOC105164459, LOC105174976, LOC105173153, LOC105178964, LOC105169953, LOC105169025, LOC105168480, LOC105163412, LOC105176723, LOC105166996, LOC105165324, LOC105166245, LOC105169160, LOC105166554, LOC105165579, LOC105164766, LOC105164592, LOC105155632, LOC105159429,
LOC105156568, LOC105156816, LOC105156809, LOC105174036, LOC105173737, LOC105168371, LOC105159416, LOC105168844, LOC105171213, LOC105161777, LOC105177392, LOC105157117, LOC105174814, LOC105178069, LOC105178296, LOC105172219, LOC105164412, LOC105175743, LOC105158870, LOC105161578, LOC105171166, LOC105166592, LOC105169428, LOC105156029, LOC105171485,
LOC105172371, LOC105155941, LOC105169656, LOC105166335, LOC105158391, LOC105155777, LOC105171768, LOC105155729, LOC105175336, LOC105167192, LOC105174521, LOC105156416, LOC105156740, LOC105174664, LOC105158589, LOC105168518, LOC105162226, LOC105158571, LOC105174861, LOC105174595, LOC105179535, LOC105162736, LOC105169127, LOC105166078, LOC105158948,
LOC105174982, LOC105155940, LOC105157342, LOC105155983, LOC105174623, LOC105164158, LOC105168468, LOC105157689, LOC105172370, LOC105160215, LOC105178486, LOC105158363, LOC105171393, LOC105159187, LOC105156885, LOC105170837, LOC105159472, LOC105158986, LOC105167576, LOC105160702, LOC105172863, LOC105173584, LOC105155610, LOC105166306, LOC105159042,
LOC105161268, LOC105167136, LOC105156068, LOC105177550, LOC105164079, LOC105166874, LOC105167993, LOC105162159, LOC105168372, LOC105171143, LOC105178562, LOC105162657, LOC105174854, LOC105167603, LOC105158793, LOC105164144, LOC105157968, LOC105161367, LOC105163355, LOC105165709, LOC105177134, LOC105162145, LOC105172816, LOC105160965, LOC105158871,
LOC105169860, LOC105170561, LOC105167997, LOC105166420, LOC105159767, LOC105161444, LOC105162135, LOC105162233, LOC105172462, LOC105169100, LOC105163669, LOC105162988, LOC105161218, LOC105177855, LOC105160483, LOC105173929, LOC105177323, LOC105155884, LOC105164331, LOC105166346, LOC105158628, LOC105173624, LOC105162457, LOC105166523, LOC105177522,
LOC105163888, LOC105157026, LOC105165909, LOC105166577, LOC105163059, LOC105167846, LOC105160296, LOC105158508, LOC105158394, LOC105170044, LOC105167314, LOC105155959, LOC105164065, LOC105178158, LOC105160598, LOC105158393, LOC105165394, LOC105157278, LOC105165049, LOC105172264, LOC105156926, LOC105168320, LOC105174682, LOC105171589, LOC105173947,
LOC105165619, LOC105156805, LOC105168955, LOC105175215, LOC105176636, LOC105162271, LOC105164906, LOC105160073, LOC105165372, LOC105177027, LOC105162659, LOC105156572, LOC105156837, LOC105170428, LOC105167534, LOC105175359, LOC105161984, LOC105167525, LOC105158474, LOC105158034, LOC105171720, LOC105171147, LOC105169070, LOC105168109, LOC105167407,
LOC105160263, LOC105166159, LOC105172579, LOC105158152, LOC105156104, LOC105173774, LOC105155883, LOC105172987, LOC105161192, LOC105171656, LOC105172222, LOC105166088, LOC105168794, LOC105169246, LOC105169261, LOC105159176, LOC105178225, LOC105178381, LOC105169429, LOC105155703, LOC105159383, LOC105161973, LOC105171855, LOC105180287, LOC105163960,
LOC105157027, LOC105176008, LOC105169661, LOC105176680, LOC105168454, LOC105157900, LOC105170593, LOC105162129, LOC105178601, LOC105160456, LOC105174519, TRNAA-AGC, LOC105169520, LOC105175358, LOC105171639, LOC105157981, LOC105158609, LOC105177050, LOC105160449, LOC105165339, LOC105163681, LOC105171887, LOC105167118, LOC105171634, LOC105156202,
LOC105179847, LOC105172767, LOC105163618, LOC105173022, LOC105155321, LOC105164388, LOC105162833, LOC105176466, LOC105160341, LOC105165707, LOC105178573, LOC105158494, LOC105166068, LOC105165226, LOC105174572, LOC105156252, LOC105178163, LOC105172223, LOC105168686, LOC105174478, LOC105173212, LOC105163813, LOC105169162, LOC105155223, LOC105171435,
LOC105176389, LOC105172508, LOC105174194, LOC105167909, LOC105178193, LOC105169822, LOC105178017, LOC105156174, LOC105165441, LOC105175833, LOC105163006, LOC105171349, LOC105172496, LOC105158038, LOC105157919, LOC105166824, LOC105159678, LOC105175918, LOC105165311, LOC105176909, LOC105161532, LOC105173049, LOC105166553, LOC105156381, LOC105166865,
LOC105171230, LOC105173933, LOC105172895, LOC105160089, LOC105167577, LOC105158962, LOC105166897, LOC105158496, LOC105177162, LOC105179732, LOC105176371, LOC105159116, LOC105162066, LOC105169234, LOC105171936, LOC105156817, LOC105179184, LOC105170913, LOC105167077, LOC105159833, LOC105157404, LOC105164143, LOC105172675, LOC105156504, LOC105170184,
LOC105177457, LOC105167878, LOC105162683, LOC105161019, LOC105173296, LOC105177613, LOC105155670, LOC105159033, LOC105159778, LOC105178842, LOC105160343, LOC105158413, LOC105156887, LOC105158597, LOC105158351, LOC105173014, LOC105157412, LOC105172571, LOC105172875, LOC105165984, LOC105164229, LOC105177097, LOC105162601, LOC105166391, LOC105162545,
LOC105167770, LOC105164988, LOC105177329, LOC105158762, LOC105174517, LOC105156085, LOC105157499, LOC105174021, LOC105176307, LOC105156810, LOC105161562, LOC105156403, LOC105156619, LOC105175901, LOC105177100, LOC105166101, LOC105160975, LOC105162437, LOC105177807, LOC105173534, LOC105157967, LOC105170369, LOC105164652, LOC105157708, LOC105167879,
LOC105178185, LOC105177109, LOC105173565, LOC105156047, LOC105157337, LOC105171295, LOC105176288, LOC105172755, LOC105170617, LOC105179756, LOC105162816, LOC105159670, LOC105165509, LOC105159553, LOC105164367, LOC105158956, LOC105168192, LOC105159060, LOC105177671, LOC105169825, LOC105163223, LOC105168519, LOC105177691, LOC105176088, LOC105160137,
LOC105170240, LOC105169047, LOC105176523, LOC105155990, LOC105162008, LOC105173493, LOC105167956, LOC105163023, LOC105160109, LOC105176354, LOC105172403, LOC105170957, LOC105171602, LOC105179375, LOC105160412, LOC105175789, LOC105178350, LOC105167922, LOC105170962, LOC105176063, LOC105174865, LOC105169845, LOC105163377, LOC105169253, LOC105166966,
LOC105160095, LOC105170968, LOC105156860, LOC105163349, LOC105164588, LOC105172949, LOC105169269, LOC105164835, LOC105159108, LOC105172946, LOC105168958, LOC105156802, LOC105173029, LOC105156658, LOC105160359, LOC105174627, LOC105172520, LOC105173455, LOC105160290, LOC105167163, LOC105159385, LOC105168579, LOC105168313, LOC105172410, LOC105170416,
LOC105179462, LOC105155190, LOC105162992, LOC105168418, LOC105170947, LOC105169421, LOC105161642, LOC105173205, LOC105155551, LOC105158381, LOC105157379, LOC105158293, LOC105162377, LOC105157084, LOC105167810, LOC105174234, LOC105174819, LOC105173919, LOC105178595, LOC105163759, LOC105165772, LOC105180273, LOC105170563, LOC105169981, LOC105156134,
LOC105159529, LOC105160301, LOC105157100, LOC105156187, LOC105155644, LOC105163941, LOC105167300, LOC105163779, LOC105159731, LOC105172902, LOC105155230, LOC105172247, LOC105178257, LOC105163432, LOC105173442, LOC105176306, LOC105170560, LOC105178583, LOC105165278, LOC105177953, LOC105174464, LOC105161010, LOC105158373, LOC105177317, LOC105164212,
LOC105163596, LOC105179036, LOC105164068, LOC105159633, LOC105167528, LOC105170565, LOC105176540, LOC105166732, LOC105179088, LOC105160360, LOC105176129, LOC105157458, LOC105179725, LOC105173032, LOC105180131, LOC105162428, LOC105162849, LOC105174229, LOC105163564, LOC105164291, LOC105167646, LOC105178967, LOC105162182, LOC105164551, LOC105158568,
LOC105169754, LOC105179708, LOC105176481, LOC105171896, LOC105171487, LOC105162175, LOC105172701, LOC105160211, LOC105162417, LOC105164402, LOC105168722, LOC105165582, LOC105163478, LOC105165715, LOC105160123, LOC105166951, LOC105163101, LOC105163016, LOC105166753, LOC105155363, LOC105177279, LOC105162578, LOC105171707, LOC105172627, LOC105164396,
LOC105176216, LOC105158540, LOC105167045, LOC105163443, LOC105158823, LOC105156028, LOC105165144, LOC105165588, LOC105167271, LOC105179866, LOC105175721, LOC105178497, LOC105164022, LOC105164924, LOC105159189, LOC105167383, LOC105171749, LOC105165972, LOC105176886, LOC105165283, LOC105171168, LOC105164760, LOC105172123, LOC105179933, LOC105168261,
LOC105162865, LOC105175247, LOC105170161, LOC105165477, LOC105156256, LOC105161665, LOC105157258, LOC105166455, LOC105168238, LOC105162283, LOC105162621, LOC105166256, LOC105179902, LOC105160613, LOC105161535, LOC105165128, LOC105177453, LOC105155664, LOC105176386, LOC105156039, LOC105157312, LOC105176340, LOC105162327, LOC105157537, LOC105165538,
LOC105168287, LOC105176621, LOC105162207, LOC105175422, LOC105177454, LOC105169719, LOC105156005, LOC105172661, LOC105178314, LOC105173449, LOC105165250, LOC105179956, LOC105167278, LOC105162435, TRNAE-CUC, LOC105176811, LOC105163597, LOC105166862, LOC105159458, LOC105171481, LOC105166223, LOC105172375, LOC105158463, LOC105157279, LOC105175201

Regulon: LOC105166008 targets
